Pathway: SNARE interactions in vesicular transport - Penaeus monodon (black tiger shrimp)
KEGG pathway pmoo04130
Organism: Penaeus monodon (black tiger shrimp) (Eukaryotes > Animals > other Arthropods > Crustaceans)
Genes are placed on KEGG's reference pathway by orthology. The organism may not use every step.
Class: Genetic Information Processing > Folding, sorting and degradation

## Interactions and regulation (reference wiring, genes placed by orthology)
- Key: -> activation, -| inhibition, => induced expression, =| repressed expression, --- binding, -+- dissociation, ..> indirect effect, -/- lost interaction, ... state change.
- 119581941 [VAMP2]/119583416 [VAMP2] -> Syx1A
- Ykt6 -> Vti1b/Vti1a
- 119584580 [BET1]/119596501 [BET1] -> the complex of 119574046 [SEC22] + Membrin + Syx5
- 119574046 [SEC22] -> the complex of Sec20 + Use1 + Syx18

## Genes
- Syx1A (119580780): syntaxin-1A-like [K04560]
- Syx16 (119575242): syntaxin-16-like [K08489]
- Syx5 (119568366): syntaxin-5-like [K08490]
- Syx18 (119596314): syntaxin-18-like [K08492]
- Vti1b (119585689): vesicle transport through interaction with t-SNAREs homolog 1B-like [K08493]
- Vti1a (119592688): vesicle transport through interaction with t-SNAREs homolog 1A-like [K08493]
- Gos28 (119582485): Golgi SNAP receptor complex member 1-like [K08495]
- Membrin (119594607): Golgi SNAP receptor complex member 2-like [K08496]
- Sec20 (119585831): vesicle transport protein SEC20-like [K08497]
- 119586168: syntaxin-6-like [K08498]
- 119584580: BET1-like protein [K08504]
- 119596501: BET1 homolog [K08504]
- Use1 (119585028): vesicle transport protein USE1-like [K08507]
- Snap29 (119589953): synaptosomal-associated protein 29-like [K08509]
- 119581941: LOW QUALITY PROTEIN: synaptobrevin-like [K13504]
- 119583416: vesicle-associated membrane protein 3-like [K13504]
- Vamp7 (119577810): vesicle-associated membrane protein 7-like [K08515]
- Ykt6 (119568392): synaptobrevin homolog YKT6-like [K08516]
- 119574046: vesicle-trafficking protein SEC22b-B-like isoform X1 [K08517]
